Translation factors in Simiaoa sunii NSJ-8

Genome GCF_014337175.1 (Clostridia); 11 of 21 orthologous groups present.

- TufA, Translation elongation factor EF-Tu, a GTPase (COG0050): H9Q77_RS12845 (WP_118549993.1, 395 aa)
- Pth, Peptidyl-tRNA hydrolase (COG0193; EC 3.1.1.29): H9Q77_RS01865 (WP_249326418.1, 190 aa)
- PrfA, Protein chain release factor RF1 (COG0216): H9Q77_RS06170 (WP_117465028.1, 358 aa)
- Efp, Translation elongation factor P (EF-P)/translation initiation factor 5A (eIF-5A) (COG0231): H9Q77_RS08980 (WP_022154943.1, 185 aa)
- Tsf, Translation elongation factor EF-Ts (COG0264): H9Q77_RS09335 (WP_249325312.1, 366 aa)
- InfC, Translation initiation factor IF-3 (COG0290): H9Q77_RS06210 (WP_022153560.1, 164 aa)
- InfA, Translation initiation factor IF-1 (COG0361): H9Q77_RS11850 (WP_022154292.1, 72 aa)
- FusA, Translation elongation factor EF-G, a GTPase (COG0480): H9Q77_RS02635 (WP_118772847.1, 639 aa), H9Q77_RS04920 (WP_249326687.1, 893 aa), H9Q77_RS07540 (WP_118552086.1, 697 aa), H9Q77_RS12850 (WP_118549994.1, 720 aa)
- InfB, Translation initiation factor IF-2, a GTPase (COG0532): H9Q77_RS10940 (WP_249325541.1, 1002 aa)
- PrfB, Protein chain release factor PrfB (COG1186): H9Q77_RS04035 (WP_118547705.1, 376 aa)
- PrfC, Peptide chain release factor RF-3 (COG4108): H9Q77_RS06635 (WP_022153009.1, 531 aa)
Not found in this genome: SUI1 (COG0023), SUI2 (COG1093), GCD2 (COG1184), eRF1 (COG1503), GCD7 (COG1601), TIF6 (COG1976), EFB1 (COG2092), SelB (COG3276), TEF1 (COG5256), GCD11 (COG5257)
